NAD(+) biosynthesis in Golovinomyces cichoracearum

Class: Cofactor biosynthesis. Proteins placed by automatic annotation (unreviewed entries).

Sub-pathway: nicotinate D-ribonucleotide from nicotinate
Step 1 of 1: nicotinate phosphoribosyltransferase (EC 6.3.4.21). Genes: GcM3_098017 (A0A420ICF2)
  5-phospho-alpha-D-ribose 1-diphosphate + nicotinate + ATP + H2O = nicotinate beta-D-ribonucleotide + ADP + phosphate + diphosphate [RHEA:36163]

Sub-pathway: quinolinate from L-kynurenine
Step 1 of 3: kynurenine 3-monooxygenase (EC 1.14.13.9). Genes: BNA4 (GcM3_024017, A0A420J6N4)
  L-kynurenine + NADPH + O2 + H(+) = 3-hydroxy-L-kynurenine + NADP(+) + H2O [RHEA:20545]
Step 2 of 3: kynureninase (EC 3.7.1.3). Genes: BNA5 (GcM3_085016, A0A420IL37)
  L-kynurenine + H2O = anthranilate + L-alanine + H(+) [RHEA:16813]
  3-hydroxy-L-kynurenine + H2O = 3-hydroxyanthranilate + L-alanine + H(+) [RHEA:25143]
Step 3 of 3: 3-hydroxyanthranilate 3,4-dioxygenase (EC 1.13.11.6). Genes: BNA1 (GcM3_217032, A0A420H843)
  3-hydroxyanthranilate + O2 = (2Z,4Z)-2-amino-3-carboxymuconate 6-semialdehyde [RHEA:17953]

Sub-pathway: nicotinate D-ribonucleotide from quinolinate
Step 1 of 1: nicotinate-nucleotide diphosphorylase (carboxylating) (EC 2.4.2.19). Genes: GcM3_174005 (A0A420HPY3)
  nicotinate beta-D-ribonucleotide + CO2 + diphosphate = quinolinate + 5-phospho-alpha-D-ribose 1-diphosphate + 2 H(+) [RHEA:12733]

Sub-pathway: deamido-NAD(+) from nicotinate D-ribonucleotide
Step 1 of 1: nicotinate-nucleotide adenylyltransferase (EC 2.7.7.18); nicotinamide-nucleotide adenylyltransferase (EC 2.7.7.1). Genes: GcM3_001027 (A0A420JBH5)
  nicotinate beta-D-ribonucleotide + ATP + H(+) = deamido-NAD(+) + diphosphate [RHEA:22860]
  beta-nicotinamide D-ribonucleotide + ATP + H(+) = diphosphate + NAD(+) [RHEA:21360]

Sub-pathway: NAD(+) from deamido-NAD(+) (L-Gln route)
Step 1 of 1: NAD(+) synthase (glutamine-hydrolyzing) (EC 6.3.5.1). Genes: GcM3_037035 (A0A420J3H3)
  deamido-NAD(+) + L-glutamine + ATP + H2O = L-glutamate + AMP + diphosphate + NAD(+) + H(+) [RHEA:24384]
